IMP biosynthesis via de novo pathway in Microbulbifer thermotolerans

Class: Purine metabolism. Proteins placed by automatic annotation (unreviewed entries).

Sub-pathway: IMP from 5-formamido-1-(5-phospho-D-ribosyl)imidazole-4-carboxamide
Step 1 of 1: IMP cyclohydrolase (EC 3.5.4.10); phosphoribosylaminoimidazolecarboxamide formyltransferase (EC 2.1.2.3). Genes: purH (A3224_02125, A0A143HJ52)
  IMP + H2O = 5-formamido-1-(5-phospho-D-ribosyl)imidazole-4-carboxamide [RHEA:18445]
  (6R)-10-formyltetrahydrofolate + 5-amino-1-(5-phospho-beta-D-ribosyl)imidazole-4-carboxamide = 5-formamido-1-(5-phospho-D-ribosyl)imidazole-4-carboxamide + (6S)-5,6,7,8-tetrahydrofolate [RHEA:22192]

Sub-pathway: N(1)-(5-phospho-D-ribosyl)glycinamide from 5-phospho-alpha-D-ribose 1-diphosphate
Step 1 of 2: amidophosphoribosyltransferase (EC 2.4.2.14). Genes: purF (A3224_05730, A0A143HKX7)
  5-phospho-beta-D-ribosylamine + L-glutamate + diphosphate = 5-phospho-alpha-D-ribose 1-diphosphate + L-glutamine + H2O [RHEA:14905]
Step 2 of 2: phosphoribosylamine--glycine ligase (EC 6.3.4.13). Genes: purD (A3224_02120, A0A143HJ57)
  5-phospho-beta-D-ribosylamine + glycine + ATP = N(1)-(5-phospho-beta-D-ribosyl)glycinamide + ADP + phosphate + H(+) [RHEA:17453]

Sub-pathway: N(2)-formyl-N(1)-(5-phospho-D-ribosyl)glycinamide from N(1)-(5-phospho-D-ribosyl)glycinamide (10-formyl THF route)
Step 1 of 1: phosphoribosylglycinamide formyltransferase 1 (EC 2.1.2.2). Genes: purN (A3224_10745, A0A143HMN9)
  N(1)-(5-phospho-beta-D-ribosyl)glycinamide + (6R)-10-formyltetrahydrofolate = N(2)-formyl-N(1)-(5-phospho-beta-D-ribosyl)glycinamide + (6S)-5,6,7,8-tetrahydrofolate + H(+) [RHEA:15053]

Sub-pathway: 5-amino-1-(5-phospho-D-ribosyl)imidazole from N(2)-formyl-N(1)-(5-phospho-D-ribosyl)glycinamide
Step 1 of 2: phosphoribosylformylglycinamidine synthase (EC 6.3.5.3). Genes: purL (A3224_05455, A0A143HKR8)
  N(2)-formyl-N(1)-(5-phospho-beta-D-ribosyl)glycinamide + L-glutamine + ATP + H2O = 2-formamido-N(1)-(5-O-phospho-beta-D-ribosyl)acetamidine + L-glutamate + ADP + phosphate + H(+) [RHEA:17129]
Step 2 of 2: phosphoribosylformylglycinamidine cyclo-ligase (EC 6.3.3.1). Genes: purM (A3224_10740, A0A143HMS2)
  2-formamido-N(1)-(5-O-phospho-beta-D-ribosyl)acetamidine + ATP = 5-amino-1-(5-phospho-beta-D-ribosyl)imidazole + ADP + phosphate + H(+) [RHEA:23032]

Sub-pathway: 5-amino-1-(5-phospho-D-ribosyl)imidazole-4-carboxylate from 5-amino-1-(5-phospho-D-ribosyl)imidazole (N5-CAIR route)
Step 2 of 2: 5-(carboxyamino)imidazole ribonucleotide mutase (EC 5.4.99.18). Genes: purE (A3224_00135, A0A143HHJ9)
  5-carboxyamino-1-(5-phospho-D-ribosyl)imidazole + H(+) = 5-amino-1-(5-phospho-D-ribosyl)imidazole-4-carboxylate [RHEA:13193]

Sub-pathway: 5-amino-1-(5-phospho-D-ribosyl)imidazole-4-carboxamide from 5-amino-1-(5-phospho-D-ribosyl)imidazole-4-carboxylate
Step 1 of 2: phosphoribosylaminoimidazolesuccinocarboxamide synthase (EC 6.3.2.6). Genes: purC (A3224_03455, A0A143HJC3)
  5-amino-1-(5-phospho-D-ribosyl)imidazole-4-carboxylate + L-aspartate + ATP = (2S)-2-[5-amino-1-(5-phospho-beta-D-ribosyl)imidazole-4-carboxamido]succinate + ADP + phosphate + 2 H(+) [RHEA:22628]
Step 2 of 2: adenylosuccinate lyase (EC 4.3.2.2). Genes: A3224_07965 (A0A143HM32)
  N(6)-(1,2-dicarboxyethyl)-AMP = fumarate + AMP [RHEA:16853]
  (2S)-2-[5-amino-1-(5-phospho-beta-D-ribosyl)imidazole-4-carboxamido]succinate = 5-amino-1-(5-phospho-beta-D-ribosyl)imidazole-4-carboxamide + fumarate [RHEA:23920]

Sub-pathway: formate from 10-formyl-5,6,7,8-tetrahydrofolate
Step 1 of 1: formyltetrahydrofolate deformylase (EC 3.5.1.10). Genes: purU (A3224_11560, A0A143HN48)
  (6R)-10-formyltetrahydrofolate + H2O = (6S)-5,6,7,8-tetrahydrofolate + formate + H(+) [RHEA:19833]
